MapMan bin: Vesicle trafficking > endocytic trafficking > Retromer-mediated protein recycling > Retromer complex > component VPS35
Species: Prasinoderma coloniale
Database: MapMan bin assignment (PLAZA 5.0)
Identifier: 22.4.2.1.1
Parent bin: Vesicle trafficking > endocytic trafficking > Retromer-mediated protein recycling > Retromer complex

Genes assigned to this bin (1):
- PRCOL_00003787
